Glycolysis in Halorubrum kocurii JCM 14978

Class: Carbohydrate degradation. Proteins placed by automatic annotation (unreviewed entries).

Sub-pathway: D-glyceraldehyde 3-phosphate and glycerone phosphate from D-glucose
Step 2 of 4: glucose-6-phosphate isomerase (EC 5.3.1.9). Genes: pgi (C468_04404, M0PC39)
  alpha-D-glucose 6-phosphate = beta-D-fructose 6-phosphate [RHEA:11816]

Sub-pathway: D-glyceraldehyde 3-phosphate from glycerone phosphate
Step 1 of 1: triose-phosphate isomerase (EC 5.3.1.1). Genes: tpiA (C468_12864, M0NRM1)
  D-glyceraldehyde 3-phosphate = dihydroxyacetone phosphate [RHEA:18585]

Sub-pathway: pyruvate from D-glyceraldehyde 3-phosphate
Step 1 of 5: glyceraldehyde-3-phosphate dehydrogenase (phosphorylating) (EC 1.2.1.12); glyceraldehyde-3-phosphate dehydrogenase (NAD(P)(+)) (phosphorylating) (EC 1.2.1.59). Genes: gap (C468_08599, M0P465)
  D-glyceraldehyde 3-phosphate + phosphate + NAD(+) = (2R)-3-phospho-glyceroyl phosphate + NADH + H(+) [RHEA:10300]
  D-glyceraldehyde 3-phosphate + phosphate + NADP(+) = (2R)-3-phospho-glyceroyl phosphate + NADPH + H(+) [RHEA:10296]
Step 3 of 5: phosphoglycerate mutase (2,3-diphosphoglycerate-dependent) (EC 5.4.2.11); phosphoglycerate mutase (2,3-diphosphoglycerate-independent) (EC 5.4.2.12). Genes: gpmI (C468_07747, M0P4E4)
  (2R)-2-phosphoglycerate = (2R)-3-phosphoglycerate [RHEA:15901]
Step 4 of 5: phosphopyruvate hydratase (EC 4.2.1.11). Genes: eno (C468_07881, M0P402)
  (2R)-2-phosphoglycerate = phosphoenolpyruvate + H2O [RHEA:10164]
Step 5 of 5: pyruvate kinase (EC 2.7.1.40). Genes: C468_12182 (M0NXB3)
  pyruvate + ATP = phosphoenolpyruvate + ADP + H(+) [RHEA:18157]
